Metabolic network rhea_ENCCU of Encephalitozoon cuniculi (strain GB-M1) (Microsporidian parasite): one group of reactions.

- fructose-bisphosphate aldolase: beta-D-fructose 1,6-bisphosphate <=> D-glyceraldehyde 3-phosphate + dihydroxyacetone phosphate [generic compartment 1]. Genes: ECU01_0240

Group: Lyases: carbon-carbon lyases (EC 4.1)
